AHSG
Organism: Gallus gallus

Receptors in cell-cell communication lists:
- INSR: listed by ConnectomeDB2025; inferred from the human pair; PMID 7906861
- TLR4: listed by ConnectomeDB2025; inferred from the human pair; PMID 22842477